AMP biosynthesis via de novo pathway in Acinetobacter pittii PHEA-2

Class: Purine metabolism. Proteins placed by automatic annotation (unreviewed entries).

Sub-pathway: AMP from IMP
Step 1 of 2: adenylosuccinate synthase (EC 6.3.4.4). Genes: purA (BDGL_000429, F0KI77)
  IMP + L-aspartate + GTP = N(6)-(1,2-dicarboxyethyl)-AMP + GDP + phosphate + 2 H(+) [RHEA:15753]
Step 2 of 2: adenylosuccinate lyase (EC 4.3.2.2). Genes: purB (BDGL_001910, F0KJX8)
  (2S)-2-[5-amino-1-(5-phospho-beta-D-ribosyl)imidazole-4-carboxamido]succinate = 5-amino-1-(5-phospho-beta-D-ribosyl)imidazole-4-carboxamide + fumarate [RHEA:23920]
  N(6)-(1,2-dicarboxyethyl)-AMP = fumarate + AMP [RHEA:16853]
